N(7)-methylguanine-tRNA biosynthesis in Pongo abelii

Class: tRNA modification. Proteins placed by automatic annotation (unreviewed entries).

Member: tRNA (guanine(46)-N(7))-methyltransferase (EC 2.1.1.33). Genes: METTL1 (H2NHV3)
  guanosine(46) in tRNA + S-adenosyl-L-methionine = N(7)-methylguanosine(46) in tRNA + S-adenosyl-L-homocysteine [RHEA:42708]
Other members. Genes: WDR4 (A0A2J8UB09)
